Organism: Thermodesulfatator autotrophicus. Proteins placed by automatic annotation (unreviewed entries).

Sub-pathway: sulfite from sulfate
Step 2 of 3: adenylyl-sulfate kinase (EC 2.7.1.25). Genes: cysC (TH606_04090, A0A177E7V0)
  adenosine 5'-phosphosulfate + ATP = 3'-phosphoadenylyl sulfate + ADP + H(+) [RHEA:24152]

Pathway: hydrogen sulfide biosynthesis (sulfur metabolism) in Thermodesulfatator autotrophicus.
